MapMan bin: RNA processing > pre-RNA splicing > spliceosome-associated non-snRNP factor activities > regulatory kinase (PRP4K)
Species: Chenopodium quinoa
Database: MapMan bin assignment (MapMan store resource 546)
Identifier: 16.1.4.9
Parent bin: RNA processing > pre-RNA splicing > spliceosome-associated non-snRNP factor activities

Genes assigned to this bin (2):
- aur62035250-ra
- aur62002892-ra
